# Predicted complex CIAO1-CIAO2B-DNA2
Organism: Homo sapiens
Complex Portal accession: CPX-21224

Components:
CIAO1 (Probable cytosolic iron-sulfur protein assembly protein CIAO1, UniProt O76071)
DNA2 (DNA replication ATP-dependent helicase/nuclease DNA2, UniProt P51530)
CIAO2B (Cytosolic iron-sulfur assembly component 2B, UniProt Q9Y3D0)

hu.MAP: huMAP3_07011.1
Evidence: machine learning method evidence used in automatic assertion (ECO:0008004)